MapMan bin: RNA biosynthesis > RNA polymerase II-dependent transcription > transcription co-activation > SAGA complex > SPT recruitment module
Species: Carpinus fangiana
Database: MapMan bin assignment (PLAZA 5.0)
Identifier: 15.3.4.3.3
Parent bin: RNA biosynthesis > RNA polymerase II-dependent transcription > transcription co-activation > SAGA complex
Child terms with annotated genes: RNA biosynthesis > RNA polymerase II-dependent transcription > transcription co-activation > SAGA complex > SPT recruitment module > assembly platform component TRA1 (2); RNA biosynthesis > RNA polymerase II-dependent transcription > transcription co-activation > SAGA complex > SPT recruitment module > component ADA1 (3); RNA biosynthesis > RNA polymerase II-dependent transcription > transcription co-activation > SAGA complex > SPT recruitment module > component SPT20/ADA5 (2); RNA biosynthesis > RNA polymerase II-dependent transcription > transcription co-activation > SAGA complex > SPT recruitment module > component HAF/TAF1 (1); RNA biosynthesis > RNA polymerase II-dependent transcription > transcription co-activation > SAGA complex > SPT recruitment module > component SPT3/TAF13 (1)

RNA biosynthesis > RNA polymerase II-dependent transcription > transcription co-activation > SAGA complex > SPT recruitment module > assembly platform component TRA1 (2):
- Cfa006971
- Cfa023980

RNA biosynthesis > RNA polymerase II-dependent transcription > transcription co-activation > SAGA complex > SPT recruitment module > component ADA1 (3):
Cfa004166, Cfa004107, Cfa013267

RNA biosynthesis > RNA polymerase II-dependent transcription > transcription co-activation > SAGA complex > SPT recruitment module > component SPT20/ADA5 (2):
Cfa003510, Cfa015821

RNA biosynthesis > RNA polymerase II-dependent transcription > transcription co-activation > SAGA complex > SPT recruitment module > component HAF/TAF1 (1):
Cfa005699

RNA biosynthesis > RNA polymerase II-dependent transcription > transcription co-activation > SAGA complex > SPT recruitment module > component SPT3/TAF13 (1):
- Cfa022415
